Glycerophospholipid metabolism in Calidifontibacter indicus

Class: Membrane lipid metabolism. Proteins placed by automatic annotation (unreviewed entries).

Member: glycerol-3-phosphate dehydrogenase [NAD(P)(+)] (EC 1.1.1.94); glycerol-3-phosphate dehydrogenase (NAD(+)) (EC 1.1.1.8). Genes: gpsA (DFJ65_1609, A0A3D9UX92)
  sn-glycerol 3-phosphate + NAD(+) = dihydroxyacetone phosphate + NADH + H(+) [RHEA:11092]
  sn-glycerol 3-phosphate + NADP(+) = dihydroxyacetone phosphate + NADPH + H(+) [RHEA:11096]
